Organism: Pedococcus dokdonensis. Proteins placed by automatic annotation (unreviewed entries).

Sub-pathway: UDP-N-acetyl-alpha-D-glucosamine from N-acetyl-alpha-D-glucosamine 1-phosphate
Step 1 of 1: UDP-N-acetylglucosamine diphosphorylase (EC 2.7.7.23); glucosamine-1-phosphate N-acetyltransferase (EC 2.3.1.157). Genes: glmU (SAMN04489867_2276, A0A1H0SAP4)
  N-acetyl-alpha-D-glucosamine 1-phosphate + UTP + H(+) = UDP-N-acetyl-alpha-D-glucosamine + diphosphate [RHEA:13509]
  alpha-D-glucosamine 1-phosphate + acetyl-CoA = N-acetyl-alpha-D-glucosamine 1-phosphate + CoA + H(+) [RHEA:13725]

Pathway: UDP-N-acetyl-alpha-D-glucosamine biosynthesis (nucleotide-sugar biosynthesis) in Pedococcus dokdonensis.
